Lelliottia_amnigena_S37_bc37_testmultiplegenomes (TheMEMOLab/SalmonMicrobialGenomeAtlas_SMGA): Alanine and aspartate metabolism
Organism: Lelliottia amnigena
9 reactions and 36 genes.

1. Alanine Racemase, EC 5.1.1.1
   L-alanine ⇌ D-alanine  (cytosol)
   Genes: Lelliottia_amnigena_S37_bc37__testmultiplegenomes.RAST.CDS.4282 or Lelliottia_amnigena_S37_bc37__testmultiplegenomes.RAST.CDS.1307 or Lelliottia_amnigena_S37_bc37__testmultiplegenomes.RAST.CDS.4284 or Lelliottia_amnigena_S37_bc37__testmultiplegenomes.RAST.CDS.1306 or Lelliottia_amnigena_S37_bc37__testmultiplegenomes.RAST.CDS.4285 or Lelliottia_amnigena_S37_bc37__testmultiplegenomes.RAST.CDS.4283

2. D-alanine--D-alanine ligase (EC 6.3.2.4)
   2 D-alanine + ATP → ADP + D-Alanyl-D-alanine + proton + hydrogenphosphate  (cytosol)
   Genes: Lelliottia_amnigena_S37_bc37__testmultiplegenomes.RAST.CDS.436 or Lelliottia_amnigena_S37_bc37__testmultiplegenomes.RAST.CDS.705

3. Argininosuccinate Lyase, EC 4.3.2.1
   N(omega)-(L-Arginino)succinate ⇌ L-arginine + Fumarate  (cytosol)
   Genes: Lelliottia_amnigena_S37_bc37__testmultiplegenomes.RAST.CDS.1878 or Lelliottia_amnigena_S37_bc37__testmultiplegenomes.RAST.CDS.1879 or Lelliottia_amnigena_S37_bc37__testmultiplegenomes.RAST.CDS.1880

4. Argininosuccinate Synthase, EC 6.3.4.5
   L-aspartate + ATP + L-citrulline → AMP + N(omega)-(L-Arginino)succinate + proton + Diphosphate  (cytosol)
   Genes: Lelliottia_amnigena_S37_bc37__testmultiplegenomes.RAST.CDS.2620

5. Asparagine Synthase (Glutamine-Hydrolysing), EC 6.3.5.4
   L-aspartate + ATP + L-glutamine + Water → AMP + L-asparagine + L-glutamate + proton + Diphosphate  (cytosol)
   Genes: Lelliottia_amnigena_S37_bc37__testmultiplegenomes.RAST.CDS.6202

6. L-Asparagine Amidohydrolase / Cyanoamino Acid Metabolism / Nitrogen Metabolism Ec:3.5.1.1 Ec:3.5.1.38
   L-asparagine + Water → L-aspartate + Ammonium  (cytosol)
   Genes: Lelliottia_amnigena_S37_bc37__testmultiplegenomes.RAST.CDS.2881 or Lelliottia_amnigena_S37_bc37__testmultiplegenomes.RAST.CDS.2882

7. asparagine synthetase, EC 6.3.1.1, 6.3.5.4
   L-aspartate + ATP + Ammonium → AMP + L-asparagine + proton + Diphosphate  (cytosol)
   Genes: Lelliottia_amnigena_S37_bc37__testmultiplegenomes.RAST.CDS.1720

8. L-aspartase, EC 4.3.1.1
   L-aspartate → Fumarate + Ammonium  (cytosol)
   Genes: Lelliottia_amnigena_S37_bc37__testmultiplegenomes.RAST.CDS.1191 or Lelliottia_amnigena_S37_bc37__testmultiplegenomes.RAST.CDS.1190

9. Aspartate Transaminase, EC 2.6.1.1
   2-Oxoglutarate + L-aspartate ⇌ L-glutamate + Oxaloacetate  (cytosol)
   Genes: (Lelliottia_amnigena_S37_bc37__testmultiplegenomes.RAST.CDS.5555 or Lelliottia_amnigena_S37_bc37__testmultiplegenomes.RAST.CDS.5556) or (Lelliottia_amnigena_S37_bc37__testmultiplegenomes.RAST.CDS.1304 or Lelliottia_amnigena_S37_bc37__testmultiplegenomes.RAST.CDS.1305) or (Lelliottia_amnigena_S37_bc37__testmultiplegenomes.RAST.CDS.80 or Lelliottia_amnigena_S37_bc37__testmultiplegenomes.RAST.CDS.303 or Lelliottia_amnigena_S37_bc37__testmultiplegenomes.RAST.CDS.932 or Lelliottia_amnigena_S37_bc37__testmultiplegenomes.RAST.CDS.304 or Lelliottia_amnigena_S37_bc37__testmultiplegenomes.RAST.CDS.6582 or Lelliottia_amnigena_S37_bc37__testmultiplegenomes.RAST.CDS.79 or Lelliottia_amnigena_S37_bc37__testmultiplegenomes.RAST.CDS.3499 or Lelliottia_amnigena_S37_bc37__testmultiplegenomes.RAST.CDS.81 or Lelliottia_amnigena_S37_bc37__testmultiplegenomes.RAST.CDS.934 or Lelliottia_amnigena_S37_bc37__testmultiplegenomes.RAST.CDS.3497 or Lelliottia_amnigena_S37_bc37__testmultiplegenomes.RAST.CDS.6583 or Lelliottia_amnigena_S37_bc37__testmultiplegenomes.RAST.CDS.288 or Lelliottia_amnigena_S37_bc37__testmultiplegenomes.RAST.CDS.933 or Lelliottia_amnigena_S37_bc37__testmultiplegenomes.RAST.CDS.931)